WNK4: predicted functional interactions
Reactome functional interaction network. Organism: Homo sapiens.

- WNK4 has a predicted functional interaction (classifier score) with KLHL3 (0.93), STK39 (0.92), WNK1 (0.96).